L-lysine degradation via saccharopine pathway in Roseibium hamelinense

Class: Amino-acid degradation. Proteins placed by automatic annotation (unreviewed entries).

Sub-pathway: glutaryl-CoA from L-lysine
Step 6 of 6: dihydrolipoyllysine-residue succinyltransferase (EC 2.3.1.61). Genes: JM93_02465 (A0A562T0V4)
  N(6)-[(R)-dihydrolipoyl]-L-lysyl-[protein] + succinyl-CoA = N(6)-[(R)-S(8)-succinyldihydrolipoyl]-L-lysyl-[protein] + CoA [RHEA:15213]
